Organism: Mus musculus (translated from human by orthology)
Evidence: text mining, prediction, high-throughput screens or automatic expansion of pathway diagrams; not curated as such by hand

Text-mined or predicted regulation:
- Phosphorylation at Tyr769 by Fgfr1 [KEA; PMID 17570479]

Target: Fgfr2
Identifier: P21803
Protein name: Fibroblast growth factor receptor 2